MapMan bin: Cell wall organisation > sporopollenin > biosynthesis > transcriptional regulator (MS1)
Species: Manihot esculenta
Database: MapMan bin assignment (MapMan store resource 540)
Identifier: 21.8.1.1
Parent bin: Cell wall organisation > sporopollenin > biosynthesis

Genes assigned to this bin (1):
- LOC110605665 (PHD finger protein MALE STERILITY 1)
